Thiamine diphosphate biosynthesis in Actinopolyspora lacussalsi subsp. righensis

Class: Cofactor biosynthesis. Proteins placed by automatic annotation (unreviewed entries).

Sub-pathway: 4-amino-2-methyl-5-diphosphomethylpyrimidine from 5-amino-1-(5-phospho-D-ribosyl)imidazole
Step 2 of 3: hydroxymethylpyrimidine kinase (EC 2.7.1.49); phosphooxymethylpyrimidine kinase (EC 2.7.4.7). Genes: SAMN04487904_102125 (A0A1I6Y1G2), SAMN04487904_103254 (A0A1I6YUY0)
  4-amino-5-hydroxymethyl-2-methylpyrimidine + ATP = 4-amino-2-methyl-5-(phosphooxymethyl)pyrimidine + ADP + H(+) [RHEA:23096]
  4-amino-2-methyl-5-(phosphooxymethyl)pyrimidine + ATP = 4-amino-2-methyl-5-(diphosphooxymethyl)pyrimidine + ADP [RHEA:19893]

Sub-pathway: thiamine phosphate from 4-amino-2-methyl-5-diphosphomethylpyrimidine and 4-methyl-5-(2-phosphoethyl)-thiazole
Step 1 of 1: thiamine phosphate synthase (EC 2.5.1.3). Genes: thiE (SAMN04487904_102118, A0A1I6Y258)
  2-[(2R,5Z)-2-carboxy-4-methylthiazol-5(2H)-ylidene]ethyl phosphate + 4-amino-2-methyl-5-(diphosphooxymethyl)pyrimidine + 2 H(+) = thiamine phosphate + CO2 + diphosphate [RHEA:47844]
  4-methyl-5-(2-phosphooxyethyl)-thiazole + 4-amino-2-methyl-5-(diphosphooxymethyl)pyrimidine + H(+) = thiamine phosphate + diphosphate [RHEA:22328]
  2-(2-carboxy-4-methylthiazol-5-yl)ethyl phosphate + 4-amino-2-methyl-5-(diphosphooxymethyl)pyrimidine + 2 H(+) = thiamine phosphate + CO2 + diphosphate [RHEA:47848]

Sub-pathway: thiamine diphosphate from thiamine phosphate
Step 1 of 1: thiamine-phosphate kinase (EC 2.7.4.16). Genes: thiL (SAMN04487904_11557, A0A1I7C7G0)
  thiamine phosphate + ATP = thiamine diphosphate + ADP [RHEA:15913]

Not placed at a step:
Member: glycine oxidase (EC 1.4.3.19). Genes: SAMN04487904_102120 (A0A1I6Y269)
  glycine + O2 + H2O = glyoxylate + H2O2 + NH4(+) [RHEA:11532]
Member: phosphomethylpyrimidine synthase (EC 4.1.99.17). Genes: thiC (SAMN04487904_102126, A0A1I6Y2T9)
  5-amino-1-(5-phospho-beta-D-ribosyl)imidazole + S-adenosyl-L-methionine = 4-amino-2-methyl-5-(phosphooxymethyl)pyrimidine + CO + 5'-deoxyadenosine + formate + L-methionine + 3 H(+) [RHEA:24840]
Member: thiazole synthase (EC 2.8.1.10). Genes: thiG (SAMN04487904_102122, A0A1I6Y1M8)
  [ThiS sulfur-carrier protein]-C-terminal-Gly-aminoethanethioate + 2-iminoacetate + 1-deoxy-D-xylulose 5-phosphate = [ThiS sulfur-carrier protein]-C-terminal Gly-Gly + 2-[(2R,5Z)-2-carboxy-4-methylthiazol-5(2H)-ylidene]ethyl phosphate + 2 H2O + H(+) [RHEA:26297]
Member: aminopyrimidine aminohydrolase (EC 3.5.99.2). Genes: SAMN04487904_103253 (A0A1I6YUY5), SAMN04487904_11334 (A0A1I7BWY5)
  4-amino-5-aminomethyl-2-methylpyrimidine + H2O = 4-amino-5-hydroxymethyl-2-methylpyrimidine + NH4(+) [RHEA:31799]
  thiamine + H2O = 5-(2-hydroxyethyl)-4-methylthiazole + 4-amino-5-hydroxymethyl-2-methylpyrimidine + H(+) [RHEA:17509]
